EMBL GEMs Actinoplanes globisporus DSM 43857: Glucan Metabolism
Organism: Actinoplanes globisporus DSM 43857
5 reactions and 4 genes.
The model file names no subsystems; reactions are grouped by the subsystem or pathway that their identifiers have in BiGG, VMH, KEGG or MetaCyc, so a group may be only a fragment of its pathway.

1. Glucan hydrolysis by beta-1,4- and beta-1,3 glucosidase (GLS)
   3 H2O + Beta-1,3/1,4-glucan (Barley, n=4, Glc beta1->3,4 Glc) => 4 D-Glucose  (cytosol)
   Genes: WP_020511591.1 or WP_020512342.1 or WP_084699414.1

2. Glucan hydrolysis by beta-1,4- and beta-1,3 glucosidase (GLS2)
   5 H2O + Beta-1,3/1,4-glucan (Barley, n=6, Glc beta1->3,4 Glc) => 6 D-Glucose  (cytosol)
   Genes: WP_020511591.1 or WP_020512342.1 or WP_084699414.1

3. Glucan hydrolysis by beta-1,4- and beta-1,3 glucosidase (GLS2e)
   249 H2O + Beta-1,3/1,4-glucan (Barley, n=1500, Glc beta1->3,4 Glc) => 250 Beta-1,3/1,4-glucan (Barley, n=6, Glc beta1->3,4 Glc)  (extracellular space)
   Genes: WP_040434016.1

4. Glucan hydrolysis by beta-1,4- and beta-1,3 glucosidase (GLS3e)
   309 H2O + Beta-1,3/1,4-glucan (Barley, n=1500, Glc beta1->3,4 Glc) => 180 Beta-1,3/1,4-glucan (Barley, n=4, Glc beta1->3,4 Glc) + 130 Beta-1,3/1,4-glucan (Barley, n=6, Glc beta1->3,4 Glc)  (extracellular space)
   Genes: WP_040434016.1

5. Glucan hydrolysis by beta-1,4- and beta-1,3 glucosidase (GLSe)
   374 H2O + Beta-1,3/1,4-glucan (Barley, n=1500, Glc beta1->3,4 Glc) => 375 Beta-1,3/1,4-glucan (Barley, n=4, Glc beta1->3,4 Glc)  (extracellular space)
   Genes: WP_040434016.1

Genes: WP_020511591.1, WP_020512342.1, WP_084699414.1, WP_040434016.1